Valine, leucine and isoleucine degradation in Marivita geojedonensis DPG 138
Subsystem of EMBL GEMs Marivita geojedonensis DPG 138, a genome-scale metabolic model of Marivita geojedonensis DPG 138. It holds 5 reactions and 2 genes.
The model file names no subsystems; reactions are grouped by the subsystem or pathway that their identifiers have in BiGG, VMH, KEGG or MetaCyc, so a group may be only a fragment of its pathway.

1. 3-hydroxyacyl-CoA dehydratase (3-hydroxyisobutyryl-CoA) (mitochondria), EC 4.2.1.17
   H2O + 2-Methylprop-2-enoyl-CoA → (S)-3-Hydroxyisobutyryl-CoA  (cytosol)

2. 2 Methylprop 2 enoyl CoA  2 Methylbut 2 enoyl CoA, EC 4.2.1.17
   H2O + Trans-2-Methylbut-2-enoyl-CoA ⇌ (S)-3-Hydroxy-2-methylbutyryl-CoA  (cytosol)
   Genes: WP_085635434.1

3. 3 hydroxyacyl CoA dehydrogenase  2 Methylacetoacetyl CoA, EC 1.1.1.35
   NAD+ + (S)-3-Hydroxy-2-methylbutyryl-CoA ⇌ H+ + NADH + 2-Methyl-3-acetoacetyl-CoA  (cytosol)

4. 2-Methylacetyl-CoA thiolase, EC 2.3.1.9
   CoA + 2-Methyl-3-acetoacetyl-CoA → Acetyl-CoA + Propanoyl-CoA  (cytosol)
   Genes: WP_085636639.1

5. 2-oxoisovalerate dehydrogenase (acylating; 3-methyl-2-oxopentanoate), EC 1.2.1.25
   (S)-3-Methyl-2-oxopentanoate + CoA + NAD+ → CO2 + NADH + 2-Methylbutanoyl-CoA  (cytosol)

Genes: WP_085635434.1, WP_085636639.1